EMBL GEMs Aquamicrobium defluvii W13Z1, a genome-scale metabolic model of Aquamicrobium defluvii W13Z1: subsystems with one or two reactions
The model file names no subsystems; reactions are grouped by the subsystem or pathway that their identifiers have in BiGG, VMH, KEGG or MetaCyc, so a group may be only a fragment of its pathway.

Benzoate degradation
- Coenzyme A + 3-Oxoadipyl-CoA → Acetyl-CoA + Succinyl-CoA in the cytosol. 3-oxoadipyl-CoA thiolase (EC 2.3.1.174), encoded by WP_035024753.1 or WP_035027265.1.

Urea cycle and metabolism of amino groups
- 4-Aminobutanal + H2O + Nicotinamide adenine dinucleotide phosphate → 4-Aminobutanoate + 2 H+ + Nicotinamide adenine dinucleotide phosphate - reduced in the cytosol. 4-Aminobutyraldehyde:NAD+ oxidoreductase (EC 1.2.1.3), encoded by WP_035027708.1.

Alternate Carbon, Butanediol Metabolism
- Coenzyme A + Nicotinamide adenine dinucleotide + R Acetoin → Acetaldehyde + Acetyl-CoA + H+ + Nicotinamide adenine dinucleotide - reduced in the cytosol. Acetoin dehydrogenase, encoded by WP_035026766.1 and WP_035030644.1 and WP_035033277.1 and WP_035033279.1.

Pyruvate Met
- Acetyl phosphate + H2O → Acetate + H+ + Phosphate in the cytosol. Acylphosphatase (2) (EC 3.6.1.7), encoded by WP_035030935.1.

Purine metabolism (De novo)
- 5-amino-1-(5-phospho-D-ribosyl)imidazole + ATP + CO2 + H2O → 5-amino-1-(5-phospho-D-ribosyl)imidazole-4-carboxylate + ADP + 2 H+ + Phosphate in the cytosol. Phosphoribosylaminoimidazole carboxylase  ATP dependent, encoded by WP_035027364.1 and WP_035027471.1.

Stickland Reaction
- 2-Oxoglutarate + D-Alanine ⇌ D-Glutamate + Pyruvate in the cytosol. D-alanine transaminase (EC 2.6.1.21), encoded by WP_035028842.1.

Redox Metabolism
- Formaldehyde + H2O + Nicotinamide adenine dinucleotide → Formate + 2 H+ + Nicotinamide adenine dinucleotide - reduced in the cytosol. Aldehyde dehydrogenase  formaldehyde  NAD (EC 1.2.1.46), encoded by WP_035033337.1.

Urea cycle/amino group metabolism
- L-Arginine + H2O → Ornithine + Urea in the cytosol. Arginase (EC 3.5.3.1), encoded by WP_084496690.1.

Glycine, serine and threonine metabolism
- Betaine aldehyde + H2O + Nicotinamide adenine dinucleotide → Glycine betaine + 2 H+ + Nicotinamide adenine dinucleotide - reduced in the cytosol. Betaine-aldehyde dehydrogenase (EC 1.2.1.8), encoded by WP_035023092.1 or WP_035033337.1.
- Glycine + H+ + Lipoylprotein → CO2 + S Aminomethyldihydrolipoylprotein in the cytosol. Glycine-cleavage complex (EC 1.4.4.2), encoded by WP_035032513.1.

Alternate Carbon and Nitrogen source, Amines and Polyamines Metabolism
- Betaine aldehyde + H2O + Nicotinamide adenine dinucleotide phosphate → Glycine betaine + 2 H+ + Nicotinamide adenine dinucleotide phosphate - reduced in the cytosol. Betaine-aldehyde dehydrogenase (EC 1.2.1.8), encoded by WP_035023092.1 or WP_035033337.1.
- H2O + Choline sulfate → Choline + H+ + Sulfate in the cytosol. CHOLINE-SULFATASE-RXN (EC 3.1.6.6), encoded by WP_035023086.1.

Cellulose Metabolism
- Phosphate + Cellobiose ⇌ D-Glucose 1-phosphate + D-Glucose in the cytosol. Cellobiose phosphorylase (EC 2.4.1.20), encoded by WP_051520519.1.

Other function
- Choline + Flavin adenine dinucleotide oxidized → Betaine aldehyde + Flavin adenine dinucleotide reduced in the cytosol. Choline dehydrogenase  FAD dependent (EC 1.1.99.1), encoded by WP_035024485.1.

Secondary transporters
- 2-Dehydro-3-deoxy-D-gluconate [extracellular space] + H+ [extracellular space] ⇌ 2-Dehydro-3-deoxy-D-gluconate [cytosol] + H+ [cytosol]. 2-dehydro-3-deoxy-D-gluconate transport via proton symport, reversible, encoded by WP_063608051.1.

Fructose and mannose metabolism
- D-Fructose 1-phosphate ⇌ Dihydroxyacetone phosphate + D-Glyceraldehyde in the cytosol. D Fructose 1 phosphate D glyceraldehyde 3 phosphate lyase (EC 4.1.2.13), no gene assigned.
- GTP + H+ + D-Mannose 1-phosphate → GDP-D-mannose + Diphosphate in the cytosol. Mannose 1 phosphate guanylyltransferase (EC 2.7.7.13), encoded by WP_035024939.1.

Methane metabolism
- Formate + Nicotinamide adenine dinucleotide → CO2 + Nicotinamide adenine dinucleotide - reduced in the cytosol. Formate dehydrogenase (EC 1.2.1.2), encoded by (WP_035024770.1 and WP_084496562.1) or (WP_035029951.1 and WP_035029953.1 and WP_035029956.1 and WP_035029959.1).

Glycolysis
- Flavin adenine dinucleotide oxidized [cytosol] + D-Gluconate [periplasm] ⇌ Flavin adenine dinucleotide reduced [cytosol] + 2-Dehydro-D-gluconate [periplasm]. GADktpp (EC 1.1.99.3), no gene assigned.

Putative Transporters
- D-Galactarate [extracellular space] + H+ [extracellular space] ⇌ D-Galactarate [cytosol] + H+ [cytosol]. D-galactarte transport via proton symport, reversible, no gene assigned.

One carbon pool by folate
- 5,6,7,8-Tetrahydrofolate + S Aminomethyldihydrolipoylprotein → 5,10-Methylenetetrahydrofolate + Ammonium + Dihydrolipolprotein in the cytosol. Glycine cleavage complex (EC 2.1.2.10), encoded by WP_035031483.1 or (WP_035031483.1 and WP_035032516.1).

Membrane Metabolism
- 5 L Glutamyl L alanine → L-Alanine + 5-Oxoproline in the cytosol. GGLUCT2, no gene assigned.

Galactose metabolism
- H2O + Tryptophanyl-beta-D-glucuronide → D-Glucuronate + H+ + L-Tryptophan in the cytosol. Beta-glucuronidase (tryptophanyl), no gene assigned.
- L-Tryptophan + UDP-D-glucuronate ⇌ UDP + Tryptophanyl-beta-D-glucuronide in the cytosol. Glucuronosyltransferase (tryptophanyl), no gene assigned.

Calvin cycle/Pentose phosphate pathway
- (R)-S-Lactoylglutathione ⇌ Reduced glutathione + Methylglyoxal in the cytosol. Glyoxalase I; Ni-dependent (EC 4.4.1.5), encoded by WP_035033234.1.

Channel-type facilitator
- Potassium [cytosol] + H+ [extracellular space] → H+ [cytosol] + Potassium [extracellular space]. Potassium transport out via proton antiport, encoded by WP_035022346.1 or WP_035022349.1 or WP_035022354.1 or WP_035022360.1.

Inositol phosphate metabolism
- D-Glucose 6-phosphate → 1D-myo-Inositol 1-phosphate in the cytosol. Myo Inositol 1 phosphate synthase (EC 5.5.1.4), encoded by WP_035031727.1.

1 2 Propanediol Catabolism
- Coenzyme A + Nicotinamide adenine dinucleotide + Propanal ⇌ H+ + Nicotinamide adenine dinucleotide - reduced + Propanoyl-CoA in the cytosol. Methylmalonate-semialdehyde dehydrogenase (propanol) (EC 1.2.1.87), encoded by WP_035022323.1.

Inositol Metabolism
- Coenzyme A + Malonate semialdehyde + Nicotinamide adenine dinucleotide → Acetyl-CoA + CO2 + Nicotinamide adenine dinucleotide - reduced in the cytosol. Methylmalonate-semialdehyde dehydrogenase (malonic semialdehyde) (EC 1.2.1.27), encoded by WP_035022323.1.

Starch and sucrose metabolism
- Maltose + Phosphate → D-Glucose + Beta D Glucose 1 phosphate in the cytosol. Maltose phosphorylase (EC 2.4.1.8), no gene assigned.

NAD Metabolism
- ATP + Deamino-NAD+ + L-Glutamine + H2O → AMP + L-Glutamate + H+ + Nicotinamide adenine dinucleotide + Diphosphate in the cytosol. Nicotinate-mononucleotide adenylyltransferase (EC 6.3.5.1), encoded by WP_035025270.1 or WP_035025883.1.

Nicotinate and nicotinamide metabolism
- H+ + Nicotinate + 5-Phospho-alpha-D-ribose 1-diphosphate → Nicotinate D-ribonucleotide + Diphosphate in the cytosol. NAPRTase (EC 2.4.2.11), encoded by WP_035029817.1.

Other
- H+ + Ammonia ⇌ Ammonium in the cytosol. Ammomnium proton dissociation, spontaneous (no gene).

Biomass and maintenance functions
- ATP + H2O → ADP + H+ + Phosphate in the cytosol. Nucleoside-triphosphatase (ATP) (EC 3.6.4.9), encoded by WP_035022013.1 or WP_035025192.1.
- ATP + H2O → ADP + H+ + Phosphate in the cytosol. ATP maintenance requirement (EC 3.6.1.15, 3.6.1.3, 3.6.1.5), spontaneous (no gene).

Pyrimidine metabolism
- H2O + UTP → H+ + Phosphate + UDP in the cytosol. Nucleoside-triphosphatase (UTP) (EC 3.6.1.5), encoded by WP_035026320.1.
- ITP + Uridine → H+ + IDP + UMP in the cytosol. Uridine kinase (ITP:Uridine) (EC 2.7.1.48), no gene assigned.

Glutathione metabolism
- ATP + 2 H2O + 5-Oxoproline → ADP + L-Glutamate + H+ + Phosphate in the cytosol. 5-Oxoproline amidohydrolase (ATP-hydrolysing) (ir) (EC 3.5.2.9), encoded by WP_035027713.1 or WP_035031116.1.

Gluconeogenesis
- H+ + Pyruvate + Lipoamide → CO2 + S-Acetyldihydrolipoamide in the cytosol. Pyruvate dehydrogenase (lipoamide) (EC 1.2.4.1), encoded by WP_035027261.1 or WP_035033268.1 or WP_035033277.1.
- Coenzyme A + S-Acetyldihydrolipoamide ⇌ Acetyl-CoA + Dihydrolipoamide in the cytosol. Pyruvate dehydrogenase (dihydrolipoamide) reversible (EC 2.3.1.12), encoded by WP_035027259.1.

Fatty Acid Metabolism
- H2O + Phosphatidylethanolamine (dihexadecanoyl, n-C16:0) → 2-Acyl-sn-glycero-3-phosphoethanolamine (n-C16:0) + H+ + Hexadecanoate (n-C16:0) in the cytosol. PLIPA1E160 (EC 3.1.1.32), no gene assigned.
- H2O + Phosphatidylethanolamine (dioctadecanoyl, n-C18:0) → 2-Acyl-sn-glycero-3-phosphoethanolamine (n-C18:0) + H+ + Octadecanoate (n-C18:0) in the cytosol. PLIPA1E180 (EC 3.1.1.32), no gene assigned.

Respiration
- ATP + Diphosphate → ADP + Inorganic triphosphate in the cytosol. Polyphosphate kinase, encoded by WP_035026059.1 or WP_035026387.1.
- ATP + Phosphate → ADP + Diphosphate in the cytosol. Polyphosphate kinase, encoded by WP_035026387.1.

Vitamin B6 metabolism
- O2 + Pyridoxine → Hydrogen peroxide + Pyridoxal in the cytosol. Pyridoxine oxidase (EC 1.4.3.5), encoded by WP_035023324.1.

Oxidoreduction of electron transfer metabolites
- H+ + Nicotinamide adenine dinucleotide phosphate - reduced + Succinyl-CoA ⇌ Coenzyme A + Nicotinamide adenine dinucleotide phosphate + Succinic semialdehyde in the cytosol. Succinyl-coA reductase (NADPH) (EC 1.2.1.76), encoded by WP_035023732.1.

SUCC transport
- ATP [cytosol] + H2O [cytosol] + Succinate [extracellular space] → ADP [cytosol] + H+ [cytosol] + Phosphate [cytosol] + Succinate [cytosol]. Succinate transport via ABC system, encoded by WP_035030335.1.

Cofactor and Prosthetic Group Metabolism
- Hydrogen peroxide + Reduced thioredoxin → 2 H2O + Oxidized thioredoxin in the cytosol. Hydrogen peroxide reductase (thioredoxin) (EC 1.11.1.16), encoded by (WP_035024945.1 and WP_035025572.1) or (WP_035025572.1 and WP_035031353.1).

ATP-driven transport
- ATP [cytosol] + H2O [cytosol] + L-Threonine [extracellular space] → ADP [cytosol] + H+ [cytosol] + Phosphate [cytosol] + L-Threonine [cytosol]. L-threonine transport via ABC system, encoded by (WP_035021922.1 and WP_035022313.1 and WP_035022315.1 and WP_035025403.1 and WP_035032973.1) or (WP_035026939.1 and WP_035026940.1 and WP_035026945.1 and WP_084496498.1 and WP_084496499.1).

Thiamine metabolism
- H2O + Thiamin → 4-Amino-5-hydroxymethyl-2-methylpyrimidine + 4-Methyl-5-(2-hydroxyethyl)-thiazole + H+ in the cytosol. Thiaminase (EC 3.5.99.2), encoded by WP_035024586.1.

Tryptophan metabolism
- 2-Oxoglutarate + L-Tryptophan ⇌ L-Glutamate + Indolepyruvate in the cytosol. Tryptophan transaminase (EC 2.6.1.27), encoded by WP_035025310.1 or WP_035031384.1 or WP_084496496.1.

UREA CYCLE
- 2 H+ + H2O + Urea → CO2 + 2 Ammonium in the cytosol. Urease (EC 3.5.1.5), no gene assigned.

Transport, ABC system
- ATP [cytosol] + H2O [cytosol] + Urea [periplasm] → ADP [cytosol] + H+ [cytosol] + Phosphate [cytosol] + Urea [cytosol]. Urea transport via ABC system (periplasm), encoded by WP_035021931.1 and WP_035022686.1 and WP_035026997.1 and WP_035029789.1 and WP_035029802.1.